One subsystem of AGORA2 Risungbinella massiliensis GD1, a genome-scale metabolic model of Risungbinella massiliensis GD1, version 2.01: 16 reactions and 18 genes.

reaction | equation | compartment | EC | gene rule | PMID
Adenosylhomocysteinase | S-Adenosyl-L-homocysteine + H2O <=> Adenosine + L-homocysteine | cytosol | 3.3.1.1 | VJ09_RS15140 | -
Cystathionine Beta-Synthase | L-homocysteine + L-serine => L-cystathionine + H2O | cytosol | 4.2.1.22 | VJ09_RS07940 | -
Cystathionine G-Lyase | L-cystathionine + H2O => 2-Oxobutanoate + L-cysteine + Ammonium | cytosol | 4.4.1.1 | VJ09_RS07935 | -
Cysteine Desulfhydrase | L-cysteine + H2O => Hydrogen sulfide + Ammonium + Pyruvate | cytosol | 4.4.1.1 | VJ09_RS07935 | -
cysteine synthase | O-Acetyl-L-serine + Hydrogen sulfide => Acetate + L-cysteine + H+ | cytosol | 2.5.1.47 | VJ09_RS11290 | -
cysteine synthase (Thiosulfate) | O-Acetyl-L-serine + Reduced thioredoxin + thiosulfate(2-) <=> Acetate + L-cysteine + H+ + Sulfite + Oxidized thioredoxin | cytosol | 2.5.1.47 | VJ09_RS11290 | -
L-methionine-S-oxide reductase, reversible | L-Methionine Sulfoxide + Reduced thioredoxin <=> H2O + L-methionine + Oxidized thioredoxin | cytosol | 1.8.4.13, 1.8.4.14 | VJ09_RS08340 or VJ09_RS14785 | -
Methionine Adenosyltransferase | ATP + H2O + L-methionine => S-Adenosyl-L-methionine + phosphate + Diphosphate | cytosol | 2.5.1.6 | VJ09_RS09895 | -
S-adenosylhomocysteine nucleosidase reversible | S-Adenosyl-L-homocysteine + H2O <=> Adenine + S-Ribosyl-L-homocysteine | cytosol | 3.2.2.9 | (VJ09_RS13490 and VJ09_RS13490) or VJ09_RS13490 or VJ09_RS13490 | -
2-Hydroxy-3-keto-5-methylthiopentenyl-1-phosphate isomerase | 2-Hydroxy-3-keto-5-methylthiopentenyl-1-phosphate => 2,3-diketo-5-methylthio-1-phosphopentane | cytosol | 5.3.2.5 | VJ09_RS16735 | -
Acireductone Synthase (Homo Sapiens) | 2,3-diketo-5-methylthio-1-phosphopentane + H2O => 1,2-Dihydroxy-5-(Methylthio)Pent-1-En-3-One + H+ + phosphate | cytosol | - | VJ09_RS16740 | -
Acireductone Dixoygenase 1 (Homo Sapiens) | 1,2-Dihydroxy-5-(Methylthio)Pent-1-En-3-One + O2 => 2-keto-4-methylthiobutyrate + Formate + H+ | cytosol | - | VJ09_RS16750 | -
2-keto-4-methylthiobutyrate transamination | 2-keto-4-methylthiobutyrate + L-glutamate => 2-Oxoglutarate + L-methionine | cytosol | 2.6.1.5, 2.6.1.57 | VJ09_RS16730 | -
RE3009C | Phosphoadenosine phosphosulfate + Reduced thioredoxin => 2 H+ + adenosine 3,5-bismonophosphate(4-) + Sulfite + Oxidized thioredoxin | cytosol | - | VJ09_RS06800 or VJ09_RS08955 or VJ09_RS12300 | -
Serine acetyltransferase (EC 2.3.1.30) | Acetyl-CoA + L-serine => O-Acetyl-L-serine + CoA | cytosol | 2.3.1.30 | VJ09_RS11425 | -
L-Serine Ammonia-Lyase Ec:4.3.1.17 | L-serine => Ammonium + Pyruvate | cytosol | 4.3.1.17 | VJ09_RS15695 and VJ09_RS15700 | -

Subsystem: Methionine and cysteine metabolism